Type IV secretion system in Kordiimonas pumila N18

Genome GCF_015240255.1 (Alphaproteobacteria); 3 of 18 orthologous groups present.

- VirB4, Type IV secretion system ATPase VirB4 (COG3451): ICL80_RS17370 (WP_194213985.1, 841 aa)
- VirD4, Type IV secretion/DNA transfer system ATPase VirD4/TraG/TraD (COG3505): ICL80_RS02550 (WP_194214567.1, 393 aa), ICL80_RS02570 (WP_194214571.1, 905 aa), ICL80_RS06375 (WP_194215259.1, 538 aa), ICL80_RS08970 (WP_194211538.1, 387 aa), ICL80_RS17280 (WP_194213968.1, 665 aa), ICL80_RS17635 (WP_194214029.1, 430 aa), ICL80_RS17670 (WP_194214036.1, 509 aa)
- TraF, Type IV secretion/DNA transfer system protease TraF (COG4959): ICL80_RS17340 (WP_194213979.1, 170 aa)
Not found in this genome: VirB1 (COG6031), VirB2 (COG3838), VirB3 (COG3702), VirB5 (COG6032), VirB6 (COG3704), VirB7 (COG6033), VirB8 (COG3736), VirB9 (COG3504), VirB10 (COG2948), VirB11 (COG0630), VirD2 (COG3843), VirJ (COG3946), TrbD (COG5268), TrbF (COG3701), TrbL (COG3846)
